Drug metabolism - other enzymes - Globicephala melas (long-finned pilot whale)
KEGG pathway gmf00983
Organism: Globicephala melas (long-finned pilot whale) (Eukaryotes > Animals > Mammals > Artiodactyla)
The steps and any description are KEGG's general ones. This genome's genes are matched to them by orthology.
Class: Metabolism > Xenobiotics biodegradation and metabolism

Reactions:
* 5'-Deoxy-5-fluorocytidine => Doxifluridine (JP19/INN). 5'-Deoxy-5-fluorocytidine + H2O <=> 5'-Deoxy-5-fluorouridine + Ammonia (R08221, EC 3.5.4.5). Catalysed by cytidine deaminase: CDA (115863349).
* Fluorouracil (JP19/USP/INN) => 5,6-Dihydro-5-fluorouracil. 5-FU + NADPH + H+ <=> 5,6-Dihydro-5-fluorouracil + NADP+ (R08226, EC 1.3.1.2). Catalysed by dihydropyrimidine dehydrogenase (NADP+): DPYD (115859618).
* 5,6-Dihydro-5-fluorouracil => alpha-Fluoro-beta-ureidopropionic acid. 5,6-Dihydro-5-fluorouracil + H2O <=> alpha-Fluoro-beta-ureidopropionic acid (R08227, EC 3.5.2.2). Catalysed by dihydropyrimidinase: DPYS (115856648).
* alpha-Fluoro-beta-ureidopropionic acid => alpha-Fluoro-beta-alanine. alpha-Fluoro-beta-ureidopropionic acid + H2O <=> alpha-Fluoro-beta-alanine + CO2 + Ammonia (R08228, EC 3.5.1.6). Catalysed by beta-ureidopropionase: UPB1 (115841879).
* Fluorouracil (JP19/USP/INN) <=> 5-Fluorouridine. 5-FU + alpha-D-Ribose 1-phosphate <=> 5-Fluorouridine + Orthophosphate (R08229, EC 2.4.2.3). Catalysed by uridine phosphorylase: UPP2 (115848999), UPP1 (115860994).
* 5-Fluorouridine => 5-Fluorouridine monophosphate. 5-Fluorouridine + ATP <=> 5-Fluorouridine monophosphate + ADP (R08232, EC 2.7.1.48). Catalysed by uridine kinase: UCK1 (115842978), UCKL1 (115844458), UCK2 (115863105).
* 5-Fluorouridine monophosphate => 5-Fluorouridine diphosphate. ATP + 5-Fluorouridine monophosphate <=> ADP + 5-Fluorouridine diphosphate (R11891, EC 2.7.4.14). Catalysed by UMP-CMP kinase: CMPK1 (115860383).
* 5-Fluorouridine diphosphate => 5-Fluorodeoxyuridine diphosphate. 5-Fluorodeoxyuridine diphosphate + Thioredoxin disulfide + H2O <=> 5-Fluorouridine diphosphate + Thioredoxin (R11893, EC 1.17.4.1). Catalysed by ribonucleoside-diphosphate reductase subunit M1: RRM1 (115839488); ribonucleoside-diphosphate reductase subunit M2: RRM2 (115846049), RRM2B (115856623).
* 5-Fluorodeoxyuridine diphosphate => 5-Fluorodeoxyuridine triphosphate. ATP + 5-Fluorodeoxyuridine diphosphate <=> ADP + 5-Fluorodeoxyuridine triphosphate (R11895, EC 2.7.4.6). Catalysed by nucleoside-diphosphate kinase: 115843553, NME1 (115843554), NME6 (115858813), NME3 (115861432), NME4 (115861487), NME7 (115863075).
* 5-Fluorodeoxyuridine monophosphate => 5-Fluorodeoxyuridine diphosphate. ATP + 5-Fluorodeoxyuridine monophosphate <=> ADP + 5-Fluorodeoxyuridine diphosphate (R11892, EC 2.7.4.14). Catalysed by UMP-CMP kinase: CMPK1.
* 5-Fluorouridine diphosphate => 5-Fluorouridine triphosphate. ATP + 5-Fluorouridine diphosphate <=> ADP + 5-Fluorouridine triphosphate (R11894, EC 2.7.4.6). Catalysed by nucleoside-diphosphate kinase: 115843553, NME1, NME6, NME3, NME4, NME7.
* Floxuridine (USP/INN) => 5-Fluorodeoxyuridine monophosphate. 5-Fluorodeoxyuridine + ATP <=> 5-Fluorodeoxyuridine monophosphate + ADP (R08233, EC 2.7.1.21). Catalysed by thymidine kinase: TK1 (115842681), TK2 (115856978).
* Fluorouracil (JP19/USP/INN) => 5-Fluorouridine monophosphate. 5-FU + 5-Phospho-alpha-D-ribose 1-diphosphate <=> 5-Fluorouridine monophosphate + Diphosphate (R08231, EC 2.4.2.10). Catalysed by uridine monophosphate synthetase: UMPS (115854498).
* Mercaptopurine (INN) => 6-Thiourate. 6-Mercaptopurine + 2 H2O + 2 Oxygen <=> 6-Thiourate + 2 Hydrogen peroxide (R08235, EC 1.17.3.2). Catalysed by xanthine dehydrogenase/oxidase: XDH (115854151).
* Mercaptopurine (INN) => 6-Methylmercaptopurine. 6-Mercaptopurine + S-Adenosyl-L-methionine <=> 6-Methylmercaptopurine + S-Adenosyl-L-homocysteine (R08236, EC 2.1.1.67). Catalysed by thiopurine S-methyltransferase: TPMT (115866111).
* 6-Methylmercaptopurine => 6-Methylthiopurine 5'-monophosphate ribonucleotide. 6-Methylmercaptopurine + 5-Phospho-alpha-D-ribose 1-diphosphate <=> 6-Methylthiopurine 5'-monophosphate ribonucleotide + Diphosphate (R08238, EC 2.4.2.8). Catalysed by hypoxanthine phosphoribosyltransferase: HPRT1 (115848380).
* Mercaptopurine (INN) => 6-Thioinosine-5'-monophosphate. 6-Mercaptopurine + 5-Phospho-alpha-D-ribose 1-diphosphate <=> 6-Thioinosine-5'-monophosphate + Diphosphate (R08237, EC 2.4.2.8). Catalysed by hypoxanthine phosphoribosyltransferase: HPRT1.
* 6-Thioinosine-5'-monophosphate => 6-Methylthiopurine 5'-monophosphate ribonucleotide. 6-Thioinosine-5'-monophosphate + S-Adenosyl-L-methionine <=> 6-Methylthiopurine 5'-monophosphate ribonucleotide + S-Adenosyl-L-homocysteine (R08239, EC 2.1.1.67). Catalysed by thiopurine S-methyltransferase: TPMT.
* 6-Thioinosine-5'-monophosphate => 6-Thioxanthine 5'-monophosphate. 6-Thioinosine-5'-monophosphate + NAD+ + H2O <=> 6-Thioxanthine 5'-monophosphate + NADH + H+ (R08240, EC 1.1.1.205). Catalysed by IMP dehydrogenase: IMPDH1 (115851639), IMPDH2 (115858834).
* 6-Thioxanthine 5'-monophosphate => 6-Thioguanosine monophosphate. 6-Thioxanthine 5'-monophosphate + ATP + L-Glutamine + H2O <=> 6-Thioguanosine monophosphate + AMP + Diphosphate + L-Glutamate (R08244, EC 6.3.5.2). Catalysed by GMP synthase (glutamine-hydrolysing): GMPS (115844903).
* 6-Thioguanosine monophosphate => 6-Methylthioguanosine monophosphate. 6-Thioguanosine monophosphate + S-Adenosyl-L-methionine <=> 6-Methylthioguanosine monophosphate + S-Adenosyl-L-homocysteine (R08246, EC 2.1.1.67). Catalysed by thiopurine S-methyltransferase: TPMT.
* 6-Mercaptopurine ribonucleoside triphosphate => 6-Thioinosine-5'-monophosphate. 6-Mercaptopurine ribonucleoside triphosphate + H2O <=> 6-Thioinosine-5'-monophosphate + Diphosphate (R08243, EC 3.6.1.66). Catalysed by XTP/dITP diphosphohydrolase: ITPA (115847558).
* Tioguanine (INN) => 6-Thioguanosine monophosphate. Thioguanine + 5-Phospho-alpha-D-ribose 1-diphosphate <=> 6-Thioguanosine monophosphate + Diphosphate (R08245, EC 2.4.2.8). Catalysed by hypoxanthine phosphoribosyltransferase: HPRT1.
* Isoniazid (JP19/USP/INN) => N-Acetylisoniazid. Acetyl-CoA + Isoniazid <=> CoA + N-Acetylisoniazid (R08248, EC 2.3.1.5). Catalysed by arylamine N-acetyltransferase: 115841155.
* Acetylhydrazine => N,N'-Diacetylhydrazine. Acetyl-CoA + Acetylhydrazine <=> CoA + N,N'-Diacetylhydrazine (R08250, EC 2.3.1.5). Catalysed by arylamine N-acetyltransferase: 115841155.
* Hydrazine => Acetylhydrazine. Acetyl-CoA + Hydrazine <=> CoA + Acetylhydrazine (R11902, EC 2.3.1.5). Catalysed by arylamine N-acetyltransferase: 115841155.
* Acetylhydrazine => Hepatotoxins. Acetylhydrazine + NADPH + H+ + Oxygen <=> Hepatotoxins + NADP+ + H2O (R11904, EC 1.14.14.-). Catalysed by cytochrome P450 family 2 subfamily E1: CYP2E1 (115839785).
* SN-38 => SN38 glucuronide. SN-38 + UDP-glucuronate <=> SN38 glucuronide + UDP (R08259, EC 2.4.1.17). Catalysed by glucuronosyltransferase: 115858710.
* SN38 glucuronide => SN-38. SN38 glucuronide + H2O <=> SN-38 + D-Glucuronate (R08260, EC 3.2.1.31). Catalysed by beta-glucuronidase: GUSB (115861263).
* Isoniazid (JP19/USP/INN) => Isonicotinoyl radical. Isoniazid + Hydrogen peroxide <=> Isonicotinoyl radical + Diimine + 2 H2O (R11906, EC 1.11.2.2). Catalysed by myeloperoxidase: MPO (115866292).
